Virion - Human immunodeficiency virus - Cervus canadensis (wapiti)
KEGG pathway ccad03260
Organism: Cervus canadensis (wapiti) (Eukaryotes > Animals > Mammals > Artiodactyla)
Projected from a reference pathway through KEGG orthologs, so not all of it need apply to this organism.
Class: Genetic Information Processing > Information processing in viruses

Genes
- 122425045: C-C chemokine receptor type 5 [K04180]
- CXCR4 (122453854): C-X-C chemokine receptor type 4 [K04189]
- CD4 (122423969): T-cell surface glycoprotein CD4 isoform X1 [K06454]
- CD209 (122439296): CD209 antigen [K06563]
